AGORA2 Bacillus cereus FORC 005: Starch and sucrose metabolism
Organism: Bacillus cereus FORC 005
22 reactions and 9 genes.

1. Alpha-Amylase, Extracellular (Strch1 -> Strch2)
   8 H2O + starch, structure 1 (1,6-{7[1,4-Glc], 4[1,4-Glc]}) → 8 D-glucose + starch, structure 2 (1,6-{2[1,4-Glc], [1,4-Glc]})  (extracellular space)

2. Oligo-1, 6-Glucosidase (Strch2 ->Strch3), Extracellular
   H2O + starch, structure 2 (1,6-{2[1,4-Glc], [1,4-Glc]}) → D-glucose + Maltose  (extracellular space)

3. Alpha-Amylase, Extracellular (Glygn2 -> Glygn4)
   glycogen, structure 2 (glycogenin-1,6-{7[1,4-Glc], 4[1,4-Glc]}) + 8 H2O → 8 D-glucose + glycogen, structure 4 (glycogenin-1,6-{2[1,4-Glc], [1,4-Glc]})  (extracellular space)

4. Oligo-1, 6-Glucosidase (Glygn4 -> Glygn5), Extracellular
   glycogen, structure 4 (glycogenin-1,6-{2[1,4-Glc], [1,4-Glc]}) + H2O → D-glucose + glycogen, structure 5 (glycogenin-2[1,4-Glc])  (extracellular space)

5. Glucoamylase, Extracellular (Glygn5 -> Malt)
   glycogen, structure 5 (glycogenin-2[1,4-Glc]) + H2O → Tyr-194 of apo-glycogenin protein (primer for glycogen synthesis) + Maltose  (extracellular space)

6. 1,4-beta-D-Glucan glucohydrolase, EC 3.2.1.21
   cellobiose + H2O → 2 D-glucose  (cytosol)
   Genes: Bacillus_cereus_FORC_005__.RAST.CDS.3728

7. beta-glucosidase (methyl-alpha-D-glucoside), EC 3.2.1.21
   H2O + alpha-Methyl-D-glucoside ⇌ D-glucose + methanol  (cytosol)
   Genes: Bacillus_cereus_FORC_005__.RAST.CDS.3728

8. beta-glucosidase, EC 3.2.1.21
   H2O + beta-Methylglucoside ⇌ D-glucose + methanol  (cytosol)
   Genes: Bacillus_cereus_FORC_005__.RAST.CDS.3728

9. Maltodextrin glucosidase (dextrin), EC 3.2.1.20
   Dextrin + 5 H2O → 6 D-glucose  (cytosol)
   Genes: Bacillus_cereus_FORC_005__.RAST.CDS.3985

10. glycogen synthase (ADPGlc), EC 2.4.1.21
   ADP alpha-D-glucoside(2-) → ADP + Glycogen + H+  (cytosol)
   Genes: Bacillus_cereus_FORC_005__.RAST.CDS.4839

11. glycogen phosphorylase
   Glycogen + phosphate → D-Glucose 1-phosphate  (cytosol)
   Genes: Bacillus_cereus_FORC_005__.RAST.CDS.4838

12. Glucose-1-phosphate cytidylyltransferase (EC 2.7.7.33)
   CTP + D-Glucose 1-phosphate + H+ ⇌ CDPglucose + Diphosphate  (cytosol)
   Genes: Bacillus_cereus_FORC_005__.RAST.CDS.3316 or Bacillus_cereus_FORC_005__.RAST.CDS.3465

13. Isomaltose 6-alpha-D-glucanohydrolase, EC 3.2.1.10
   H2O + Isomaltose, Brachiose → 2 D-glucose  (cytosol)
   Genes: Bacillus_cereus_FORC_005__.RAST.CDS.3985

14. Maltodextrin glucosidase (maltoheptaose), EC 3.2.1.1
   H2O + maltoheptaose → D-glucose + Maltohexaose  (cytosol)
   Genes: Bacillus_cereus_FORC_005__.RAST.CDS.3985

15. Maltodextrin glucosidase (maltohexaose), EC 3.2.1.1
   H2O + Maltohexaose → D-glucose + maltopentaose  (cytosol)
   Genes: Bacillus_cereus_FORC_005__.RAST.CDS.3985

16. Maltodextrin glucosidase (maltopentaose), EC 3.2.1.1
   H2O + maltopentaose → D-glucose + Maltotetraose  (cytosol)
   Genes: Bacillus_cereus_FORC_005__.RAST.CDS.3985

17. Maltodextrin glucosidase (maltotetraose), EC 3.2.1.1
   H2O + Maltotetraose → D-glucose + maltotriose  (cytosol)
   Genes: Bacillus_cereus_FORC_005__.RAST.CDS.3985

18. Maltodextrin Glucosidase (Maltotriose), EC 3.2.1.20
   H2O + maltotriose → D-glucose + Maltose  (cytosol)
   Genes: Bacillus_cereus_FORC_005__.RAST.CDS.3985

19. 4-alpha-D-glucosyltransferase (dephosphorylating), irreversible, EC 2.7.7.33
   Maltose + 2 phosphate → 2 D-Glucose 1-phosphate + H2O  (cytosol)

20. Alpha-Glucosidase, EC 3.2.1.20
   H2O + Maltose → 2 D-glucose  (cytosol)
   Genes: Bacillus_cereus_FORC_005__.RAST.CDS.3985 or Bacillus_cereus_FORC_005__.RAST.CDS.373

21. maltose O-acetyltransferase, EC 2.3.1.79
   Acetyl-CoA + Maltose ⇌ Acetyl-maltose + CoA  (cytosol)
   Genes: Bacillus_cereus_FORC_005__.RAST.CDS.4632

22. trehalose-6-phosphate hydrolase, EC 3.2.1.93
   H2O + alpha,alpha-Trehalose 6-phosphate → D-Glucose 6-phosphate + D-glucose  (cytosol)
   Genes: Bacillus_cereus_FORC_005__.RAST.CDS.577

Genes: Bacillus_cereus_FORC_005__.RAST.CDS.3728, Bacillus_cereus_FORC_005__.RAST.CDS.3985, Bacillus_cereus_FORC_005__.RAST.CDS.3316, Bacillus_cereus_FORC_005__.RAST.CDS.3465, Bacillus_cereus_FORC_005__.RAST.CDS.4838, Bacillus_cereus_FORC_005__.RAST.CDS.4839, Bacillus_cereus_FORC_005__.RAST.CDS.373, Bacillus_cereus_FORC_005__.RAST.CDS.4632, Bacillus_cereus_FORC_005__.RAST.CDS.577